Glycolysis in Soboliphyme baturini

Class: Carbohydrate degradation. Proteins placed by automatic annotation (unreviewed entries).

Sub-pathway: D-glyceraldehyde 3-phosphate and glycerone phosphate from D-glucose
Step 1 of 4: hexokinase (EC 2.7.1.1); glucokinase (EC 2.7.1.2). Genes: SBAD_LOCUS9014 (A0A183IZG6)
  D-glucose + ATP = D-glucose 6-phosphate + ADP + H(+) [RHEA:17825]
  a D-hexose + ATP = a D-hexose 6-phosphate + ADP + H(+) [RHEA:22740]
Step 1 of 4: hexokinase (EC 2.7.1.1); glucokinase (EC 2.7.1.2). Genes: SBAD_LOCUS7493 (A0A183IV45)
  D-glucose + ATP = D-glucose 6-phosphate + ADP + H(+) [RHEA:17825]
  a D-hexose + ATP = a D-hexose 6-phosphate + ADP + H(+) [RHEA:22740]
  D-fructose + ATP = D-fructose 6-phosphate + ADP + H(+) [RHEA:16125]
Step 3 of 4: 6-phosphofructokinase (EC 2.7.1.11). Genes: SBAD_LOCUS315 (A0A183I9M1), SBAD_LOCUS3447 (A0A183IIK2)
  beta-D-fructose 6-phosphate + ATP = beta-D-fructose 1,6-bisphosphate + ADP + H(+) [RHEA:16109]
Step 4 of 4: fructose-bisphosphate aldolase (EC 4.1.2.13). Genes: SBAD_LOCUS12552 (A0A3P8E2Z0)
  beta-D-fructose 1,6-bisphosphate = D-glyceraldehyde 3-phosphate + dihydroxyacetone phosphate [RHEA:14729]

Sub-pathway: D-glyceraldehyde 3-phosphate from glycerone phosphate
Step 1 of 1: triose-phosphate isomerase (EC 5.3.1.1). Genes: SBAD_LOCUS12248 (A0A183J8Q0), SBAD_LOCUS12265 (A0A183J8R7)
  D-glyceraldehyde 3-phosphate = dihydroxyacetone phosphate [RHEA:18585]

Sub-pathway: pyruvate from D-glyceraldehyde 3-phosphate
Step 2 of 5: phosphoglycerate kinase (EC 2.7.2.3). Genes: SBAD_LOCUS4503 (A0A183ILK7)
  (2R)-3-phosphoglycerate + ATP = (2R)-3-phospho-glyceroyl phosphate + ADP [RHEA:14801]
Step 3 of 5: phosphoglycerate mutase (2,3-diphosphoglycerate-dependent) (EC 5.4.2.11); phosphoglycerate mutase (2,3-diphosphoglycerate-independent) (EC 5.4.2.12). Genes: SBAD_LOCUS9112 (A0A183IZR4)
  (2R)-2-phosphoglycerate = (2R)-3-phosphoglycerate [RHEA:15901]
Step 5 of 5: pyruvate kinase (EC 2.7.1.40). Genes: SBAD_LOCUS6426 (A0A183IS29)
  pyruvate + ATP = phosphoenolpyruvate + ADP + H(+) [RHEA:18157]

Not placed at a step:
Other members. Genes: SBAD_LOCUS667 (A0A183IAM3), SBAD_LOCUS1267 (A0A183ICC3), SBAD_LOCUS8253 (A0A183IXA5)
